Benzoate degradation - Grimontia kaedaensis
KEGG pathway gkd00362
Organism: Grimontia kaedaensis (Prokaryotes > Bacteria > other Gammaproteobacteria > Grimontia)
Projected from a reference pathway through KEGG orthologs, so not all of it need apply to this organism.
Class: Metabolism > Xenobiotics biodegradation and metabolism

## Reactions
* 2-Oxo-2,3-dihydrofuran-5-acetate => 3-Oxoadipate. 2-Oxo-2,3-dihydrofuran-5-acetate + H2O <=> 3-Oxoadipate (R02991, EC 3.1.1.24). Catalysed by 3-oxoadipate enol-lactonase: K6Q96_24565; 3-oxoadipate enol-lactonase / 4-carboxymuconolactone decarboxylase: K6Q96_19630.
* Cyclohexane-1-carboxylate => trans-4-Hydroxycyclohexanecarboxylate. Cyclohexane-1-carboxylate + 2 Reduced ferredoxin + Oxygen + 2 H+ <=> trans-4-Hydroxycyclohexanecarboxylate + 2 Oxidized ferredoxin + H2O (R13327, EC 1.14.15.40). Catalysed by ferredoxin, 2Fe-2S: fdx (K6Q96_13525).
* 3-Oxoadipyl-CoA => Succinyl-CoA + Acetyl-CoA. Succinyl-CoA + Acetyl-CoA <=> CoA + 3-Oxoadipyl-CoA (R00829, EC 2.3.1.16, 2.3.1.174). Catalysed by acetyl-CoA acyltransferase: fadA (K6Q96_00070), fadI (K6Q96_04220); 3-oxoadipyl-CoA thiolase: pcaF (K6Q96_19080).
* 3,4-Dihydroxybenzoate => 3-Carboxy-cis,cis-muconate. 3,4-Dihydroxybenzoate + Oxygen <=> 3-Carboxy-cis,cis-muconate (R01631, EC 1.13.11.3). Catalysed by protocatechuate 3,4-dioxygenase, beta subunit: K6Q96_08030.
* 2-Carboxy-2,5-dihydro-5-oxofuran-2-acetate <=> 2-Oxo-2,3-dihydrofuran-5-acetate. 2-Carboxy-2,5-dihydro-5-oxofuran-2-acetate <=> 2-Oxo-2,3-dihydrofuran-5-acetate + CO2 (R03470, EC 4.1.1.44). Catalysed by 3-oxoadipate enol-lactonase / 4-carboxymuconolactone decarboxylase: K6Q96_19630.
* 3,4-Dihydroxybenzoate => 4-Carboxy-2-hydroxymuconate semialdehyde. 3,4-Dihydroxybenzoate + Oxygen <=> 4-Carboxy-2-hydroxymuconate semialdehyde (R01632, EC 1.13.11.8). Catalysed by protocatechuate 4,5-dioxygenase, alpha chain: ligA (K6Q96_09550); protocatechuate 4,5-dioxygenase, beta chain: K6Q96_09545.
* Parapyruvate => Pyruvate. Parapyruvate <=> 2 Pyruvate (R00008, EC 4.1.3.17). Catalysed by 4-hydroxy-4-methyl-2-oxoglutarate aldolase: K6Q96_09560.
* 3-Hydroxypimeloyl-CoA => 3-Oxopimeloyl-CoA. 3-Hydroxypimeloyl-CoA + NAD+ <=> 3-Oxopimeloyl-CoA + NADH + H+ (R05305, EC 1.1.1.35). Catalysed by 3-hydroxyacyl-CoA dehydrogenase / enoyl-CoA hydratase / 3-hydroxybutyryl-CoA epimerase: fadJ (K6Q96_04225); 3-hydroxyacyl-CoA dehydrogenase / enoyl-CoA hydratase / 3-hydroxybutyryl-CoA epimerase / enoyl-CoA isomerase: fadB (K6Q96_00075); 3-hydroxyacyl-CoA dehydrogenase: K6Q96_19050.
* 3-Oxopimeloyl-CoA => Glutaryl-CoA. 3-Oxopimeloyl-CoA + CoA <=> Glutaryl-CoA + Acetyl-CoA (R05586, EC 2.3.1.16). Catalysed by acetyl-CoA acyltransferase: fadA, fadI.
* Crotonoyl-CoA => (S)-3-Hydroxybutanoyl-CoA. (S)-3-Hydroxybutanoyl-CoA <=> Crotonoyl-CoA + H2O (R03026, EC 4.2.1.17). Catalysed by 3-hydroxyacyl-CoA dehydrogenase / enoyl-CoA hydratase / 3-hydroxybutyryl-CoA epimerase: fadJ; 3-hydroxyacyl-CoA dehydrogenase / enoyl-CoA hydratase / 3-hydroxybutyryl-CoA epimerase / enoyl-CoA isomerase: fadB.
* Acetoacetyl-CoA => Acetyl-CoA. 2 Acetyl-CoA <=> CoA + Acetoacetyl-CoA (R00238, EC 2.3.1.16, 2.3.1.9). Catalysed by acetyl-CoA C-acetyltransferase: K6Q96_03225, K6Q96_17350; acetyl-CoA acyltransferase: fadA, fadI.
* Glutaconyl-1-CoA => Crotonoyl-CoA. Glutaconyl-1-CoA <=> Crotonoyl-CoA + CO2 (R03028, EC 1.3.8.6, 7.2.4.5). Catalysed by carboxybiotin decarboxylase: K6Q96_02730.
* 2-Hydroxy-2-hydropyrone-4,6-dicarboxylate => 2-Pyrone-4,6-dicarboxylate. 2-Hydroxy-2-hydropyrone-4,6-dicarboxylate + NAD+ <=> 2-Pyrone-4,6-dicarboxylate + NADH + H+ (R04278, EC 1.1.1.312). Catalysed by 2-hydroxy-4-carboxymuconate semialdehyde hemiacetal dehydrogenase: K6Q96_09540.
* 2-Pyrone-4,6-dicarboxylate => (1E)-4-Oxobut-1-ene-1,2,4-tricarboxylate. 2-Pyrone-4,6-dicarboxylate + H2O <=> (1E)-4-Oxobut-1-ene-1,2,4-tricarboxylate (R04277, EC 3.1.1.57). Catalysed by 2-pyrone-4,6-dicarboxylate lactonase: K6Q96_09565.
* (1E)-4-Oxobut-1-ene-1,2,4-tricarboxylate => 4-Carboxy-4-hydroxy-2-oxoadipate. 4-Carboxy-4-hydroxy-2-oxoadipate <=> (1E)-4-Oxobut-1-ene-1,2,4-tricarboxylate + H2O (R04478, EC 4.2.1.83). Catalysed by 4-oxalmesaconate hydratase: K6Q96_09555.
* 4-Carboxy-4-hydroxy-2-oxoadipate <=> Oxaloacetate + Pyruvate (R00350, EC 4.1.3.17). Catalysed by 4-hydroxy-4-methyl-2-oxoglutarate aldolase: K6Q96_09560.
* (1E)-4-Oxobut-1-ene-1,2,4-tricarboxylate <=> (1E,3E)-4-Hydroxybuta-1,3-diene-1,2,4-tricarboxylate (R07839, EC 5.3.2.8). Catalysed by 4-oxalomesaconate tautomerase: K6Q96_09570.
* 2-Hydroxy-2-hydropyrone-4,6-dicarboxylate => 2-Pyrone-4,6-dicarboxylate. 2-Hydroxy-2-hydropyrone-4,6-dicarboxylate + NADP+ <=> 2-Pyrone-4,6-dicarboxylate + NADPH + H+ (R04279, EC 1.1.1.312). Catalysed by 2-hydroxy-4-carboxymuconate semialdehyde hemiacetal dehydrogenase: K6Q96_09540.
